One subsystem of EMBL GEMs Thiothrix lacustris DSM 21227, a genome-scale metabolic model of Thiothrix lacustris DSM 21227: 3 reactions.
The model file names no subsystems; reactions are grouped by the subsystem or pathway that their identifiers have in BiGG, VMH, KEGG or MetaCyc, so a group may be only a fragment of its pathway.

- Allantoin [extracellular space] + H+ [extracellular space] ⇌ Allantoin [cytosol] + H+ [cytosol]. Allantoin transport in via proton symport, no gene assigned.
- ATP + Deoxyadenosine → ADP + DAMP + H+ in the cytosol. Deoxyadenosine kinase (EC 2.7.1.76), no gene assigned.
- ATP + Deoxyguanosine → ADP + DGMP + H+ in the cytosol. Deoxyguanosine kinase (EC 2.7.1.113, 2.7.1.145, 2.7.1.74), no gene assigned.

Subsystem: Purine metabolism